# Solute transport > primary active transport > P-type ATPase superfamily > P5 family > P5-type cation-transporting ATPase (MIA)

Organism: Marchantia polymorpha
Source: MapMan bin assignment (MapMan store resource 538)

Genes assigned to this bin (4):
mapoly0002s0327, mapoly0013s0191, mapoly0047s0098, mapoly0155s0012

Identifier: 24.1.2.5.1
Parent bin: Solute transport > primary active transport > P-type ATPase superfamily > P5 family
